Organism: Tomitella fengzijianii HY188, genome GCF_007559025.1 (Actinomycetota); 10 of 18 orthologous groups of one pathway present.

- Pgi, Glucose-6-phosphate isomerase (COG0166; EC 5.3.1.9): FO059_RS06305 (WP_143907281.1, 561 aa)
- PfkA, 6-phosphofructokinase, ATP- or PPi-dependent (COG0205; EC 2.7.1.11;EC 2.7.1.90): FO059_RS10975 (WP_143910670.1, 344 aa)
- RbsK, 6-phosphofructokinase, ribokinase family (COG0524; EC 2.7.1.11): FO059_RS10205 (WP_143908504.1, 307 aa), FO059_RS12010 (WP_143909060.1, 325 aa)
- Fba, Fructose bisphosphate aldolase, class II (COG0191; EC 4.1.2.13): FO059_RS15340 (WP_143909846.1, 347 aa)
- TpiA, Triosephosphate isomerase (COG0149; EC 5.3.1.1): FO059_RS09030 (WP_143908140.1, 261 aa)
- GapA, Glyceraldehyde-3-phosphate dehydrogenase (COG0057; EC 1.2.1.12): FO059_RS09040 (WP_143908144.1, 338 aa)
- Pgk, 3-phosphoglycerate kinase (COG0126; EC 2.7.2.3): FO059_RS09035 (WP_143908142.1, 411 aa)
- GpmA, Phosphoglycerate mutase, BPG-dependent (COG0588; EC 5.4.2.11): FO059_RS14300 (WP_233267124.1, 253 aa)
- Eno, Enolase (COG0148; EC 4.2.1.11): FO059_RS06795 (WP_143907436.1, 431 aa)
- PykF, Pyruvate kinase (COG0469; EC 2.7.1.40): FO059_RS11450 (WP_143908883.1, 472 aa)
Not found in this genome: Glk (COG0837), Hxk (COG5026), OxdD (COG2140), Pfk2 (COG4809), Fba1 (COG3588), FbaB (COG1830), GpmI (COG0696), ApgM (COG3635)

Pathway or system: Glycolysis.
